Organism: Aeromicrobium camelliae. Proteins placed by automatic annotation (unreviewed entries).

Sub-pathway: L-leucine from 3-methyl-2-oxobutanoate
Step 1 of 4: 2-isopropylmalate synthase (EC 2.3.3.13). Genes: leuA (EHW97_01270, A0A3N6WRZ5)
  3-methyl-2-oxobutanoate + acetyl-CoA + H2O = (2S)-2-isopropylmalate + CoA + H(+) [RHEA:21524]
Step 2 of 4: 3-isopropylmalate dehydratase (EC 4.2.1.33). Genes: leuD (EHW97_01345, A0A3N6ZJ21), leuC (EHW97_01340, A0A3N6ZT67)
  (2R,3S)-3-isopropylmalate = (2S)-2-isopropylmalate [RHEA:32287]
Step 3 of 4: 3-isopropylmalate dehydrogenase (EC 1.1.1.85). Genes: leuB (EHW97_07970, A0A3N6X1F5)
  (2R,3S)-3-isopropylmalate + NAD(+) = 4-methyl-2-oxopentanoate + CO2 + NADH [RHEA:32271]
Step 4 of 4: branched-chain-amino-acid transaminase (EC 2.6.1.42). Genes: EHW97_07965 (A0A3N6YDR8)
  L-valine + 2-oxoglutarate = 3-methyl-2-oxobutanoate + L-glutamate [RHEA:24813]
  L-leucine + 2-oxoglutarate = 4-methyl-2-oxopentanoate + L-glutamate [RHEA:18321]
  L-isoleucine + 2-oxoglutarate = (S)-3-methyl-2-oxopentanoate + L-glutamate [RHEA:24801]

Pathway: L-leucine biosynthesis (amino-acid biosynthesis) in Aeromicrobium camelliae.
